Organism: Candidatus Thioglobus autotrophicus. Proteins placed by automatic annotation (unreviewed entries).

Member: ribonucleoside-diphosphate reductase (EC 1.17.4.1). Genes: SP60_08125 (A0A0M3TUL9)
  a 2'-deoxyribonucleoside 5'-diphosphate + [thioredoxin]-disulfide + H2O = a ribonucleoside 5'-diphosphate + [thioredoxin]-dithiol [RHEA:23252]
Other members. Genes: SP60_08120 (A0A0M4PPC5)

Pathway: DNA replication (genetic information processing) in Candidatus Thioglobus autotrophicus.
